Organism: Aquilegia oxysepala
Source: MapMan bin assignment (PLAZA 5.0)

Genes assigned to this bin (21):
Aqoxy180s001 Aqoxy1G03748 Aqoxy3G02653 Aqoxy3G02659 Aqoxy3G02832 Aqoxy4G01075 Aqoxy4G01753 Aqoxy4G01754 Aqoxy5G01215 Aqoxy5G01216 Aqoxy6G00195 Aqoxy6G00196 Aqoxy7G01229 Aqoxy7G01231 Aqoxy7G01241 Aqoxy7G01253 Aqoxy7G01254 Aqoxy7G01257 Aqoxy7G01842 Aqoxy7G01843 Aqoxy7G03062

MapMan bin: Lipid metabolism > glycerolipid biosynthesis > phosphatidylcholine > choline homeostasis > phosphocholine phosphatase
Identifier: 5.2.5.5.1
Parent bin: Lipid metabolism > glycerolipid biosynthesis > phosphatidylcholine > choline homeostasis
